epinephrine signaling pathway via adrenergic receptor beta
Ictidomys tridecemlineatus, Rat Genome Database Pathway Ontology annotations

Epinephrine acts as a hormone and a neurotransmitter. It promotes various actions by signaling via various adrenergic receptors, G-protein coupled receptor type. The beta receptors couple to the Galphas subunit. Beta 2 receptor may also couple to Galphai.

Identifier: PW:0000794
Parent terms: is a epinephrine signaling pathway
Evidence codes: ISO sequence orthology

Genes annotated directly (8):
- Adrb1 (adrenoceptor beta 1): ISO PMID:19110970
- Adrb2 (adrenoceptor beta 2): ISO PMID:19110970
- Arrb1 (arrestin beta 1): ISO PMID:18268361
- Arrb2 (arrestin beta 2): ISO PMID:18268361
- Grk2 (G protein-coupled receptor kinase 2): ISO PMID:19110970
- Grk5 (G protein-coupled receptor kinase 5): ISO PMID:19110970
- LOC101971027 (guanine nucleotide-binding protein G(s) subunit alpha): ISO PMID:19110970
- Snx13 (sorting nexin 13): ISO PMID:17173929
